Nucleocytoplasmic transport - Oryzias latipes (Japanese medaka)
KEGG pathway ola03013
Organism: Oryzias latipes (Japanese medaka) (Eukaryotes > Animals > Fishes > other Teleostei)
Derived from the reference map by orthology, which does not show that the pathway is active here.
Class: Genetic Information Processing > Translation

[Genes]
  eef1a (100049188): elongation factor 1-alpha [K03231]
  eef1a1l3 (100049338): 42Sp50 [K03231]
  eef1a1a (101166076): elongation factor 1-alpha 1 [K03231]
  101170939: elongation factor 1-alpha [K03231]
  senp2 (101165680): sentrin-specific protease 2 [K03345; EC 3.4.22.68]
  nmd3 (101173879): 60S ribosomal export protein NMD3 [K07562]
  ran (101156259): GTP-binding nuclear protein Ran [K07936]
  tpra (101165590): nucleoprotein TPR isoform X1 [K09291]
  tprb (101172151): nucleoprotein TPR isoform X1 [K09291]
  ube2ib (101165353): ubiquitin-conjugating enzyme E2 I [K10577]
  101169703: ubiquitin-conjugating enzyme E2 I [K10577]
  sumo1 (100335139): small ubiquitin-related modifier 1 [K12160]
  sumo2a (100335140): small ubiquitin-related modifier 2 [K12160]
  sumo2b (100335143): small ubiquitin-related modifier 2 [K12160]
  sumo3a (100335145): small ubiquitin-related modifier 4 [K12160]
  ranbp2 (101160447): RANBP2-like and GRIP domain-containing protein 8 isoform X1 [K12172; EC 2.3.2.-]
  acin1b (101170959): apoptotic chromatin condensation inducer in the nucleus [K12875]
  acin1a (111949076): apoptotic chromatin condensation inducer in the nucleus isoform X1 [K12875]
  rbm8a (100049229): RNA-binding protein 8A [K12876]
  magoh (101167611): protein mago nashi homolog [K12877]
  thoc1 (101157731): THO complex subunit 1 [K12878]
  thoc2 (101169227): THO complex subunit 2 [K12879]
  thoc3 (101175627): THO complex subunit 3 [K12880]
  alyref (101161973): THO complex subunit 4 [K12881]
  101175372: THO complex subunit 4 [K12881]
  ncbp1 (101171258): nuclear cap-binding protein subunit 1 [K12882]
  ncbp2 (101159496): nuclear cap-binding protein subunit 2 [K12883]
  eif4a3 (101159793): eukaryotic initiation factor 4A-III isoform X2 [K13025; EC 5.6.2.7]
  pnn (101157901): pinin [K13114]
  snupn (101171661): snurportin-1 [K13151]
  srrm1 (101163290): serine/arginine repetitive matrix protein 1 isoform X1 [K13171]
  thoc5 (101174434): THO complex subunit 5 homolog [K13174]
  thoc6 (101174081): THO complex subunit 6 homolog [K13175]
  thoc7 (101164639): THO complex subunit 7 homolog [K13176]
  sec13 (101160872): protein SEC13 homolog [K14004]
  nxf1a (101172252): nuclear RNA export factor 1 isoform X1 [K14284]
  nxt2 (101172743): NTF2-related export protein 2 [K14285]
  xpot (101165717): exportin-T [K14288]
  xpo5 (101159607): exportin-5 [K14289]
  xpo1b (101170539): exportin-1 isoform X1 [K14290]
  xpo1a (101175126): exportin-1 [K14290]
  phax (101155249): phosphorylated adapter RNA export protein [K14291]
  kpnb1 (101161216): importin subunit beta-1 [K14293]
  pym1 (101173466): partner of Y14 and mago [K14294]
  nup50 (101165219): nuclear pore complex protein Nup50 [K14295]
  nup153 (101161421): nuclear pore complex protein Nup153 isoform X1 [K14296]
  nup98 (101172463): nuclear pore complex protein Nup98-Nup96 [K14297]
  rae1 (101160646): mRNA export factor isoform X2 [K14298]
  seh1l (101167897): nucleoporin SEH1 isoform X1 [K14299]
  nup133 (101160289): nuclear pore complex protein Nup133 [K14300]
  nup107 (101174876): nuclear pore complex protein Nup107 [K14301]
  nup37 (101168416): nucleoporin Nup37 [K14302]
  nup160 (101159173): nuclear pore complex protein Nup160 isoform X1 [K14303]
  nup85 (101168712): nuclear pore complex protein Nup85 [K14304]
  nup43 (101173187): nucleoporin Nup43 [K14305]
  nup62l (101161522): nuclear pore glycoprotein p62 [K14306]
  nup58 (101165014): nucleoporin p58/p45 isoform X1 [K14307]
  nup54 (101175095): nucleoporin p54 isoform X2 [K14308]
  nup93 (101173220): nuclear pore complex protein Nup93 isoform X1 [K14309]
  nup205 (101160977): nuclear pore complex protein Nup205 [K14310]
  nup188 (101158960): nucleoporin NUP188 homolog isoform X1 [K14311]
  nup155 (101163262): nuclear pore complex protein Nup155 [K14312]
  nup35 (101158733): nucleoporin NUP53 [K14313]
  nup210 (101172656): nuclear pore membrane glycoprotein 210 isoform X1 [K14314]
  ndc1 (101169920): nucleoporin NDC1 isoform X3 [K14315]
  pom121 (101163268): nuclear envelope pore membrane protein POM 121 [K14316]
  nup214 (101170858): nuclear pore complex protein Nup214 isoform X1 [K14317]
  nup88 (101167811): nuclear pore complex protein Nup88 [K14318]
  rangap1b (101160693): ran GTPase-activating protein 1-like [K14319]
  rangap1a (101170844): ran GTPase-activating protein 1 [K14319]
  aaas (101159586): aladin isoform X2 [K14320]
  nup42 (101163502): nucleoporin-like protein 2 [K14321]
  casc3 (111947722): protein CASC3 isoform X1 [K14323]
  sap18 (101165955): histone deacetylase complex subunit SAP18 [K14324]
  rnps1 (101174024): RNA-binding protein with serine-rich domain 1 isoform X2 [K14325]
  upf1 (101168695): regulator of nonsense transcripts 1 isoform X1 [K14326; EC 5.6.2.5, 5.6.2.3]
  upf2 (101175361): regulator of nonsense transcripts 2 isoform X1 [K14327]
  upf3b (101159680): regulator of nonsense transcripts 3B [K14328]
  upf3a (101167578): regulator of nonsense transcripts 3A isoform X1 [K14328]
  kpna6 (101172668): importin subunit alpha-6/7 [K15042]
  tnpo3 (101165123): transportin-3 [K15436]
  cse1l (101170420): exportin-2 (importin alpha re-exporter) [K18423]
  xpo7 (101158920): exportin-7 isoform X1 [K18460]
  101158109: ATP-dependent RNA helicase DDX19A isoform X1 [K18655; EC 5.6.2.7]
  101163319: ATP-dependent RNA helicase DDX19B [K18655; EC 5.6.2.7]
  gle1 (101163645): nucleoporin GLE1 [K18723]
  101170763: transportin-2-like isoform X1 [K18727]
  tnpo2b (101175463): transportin-2 [K18727]
  tnpo1 (101157470): transportin-1 [K18752]
  ipo8 (101161689): importin-8 isoform X1 [K18755]
  ipo4 (101159051): importin-4 [K20221]
  ipo5 (101158259): importin-5 [K20222]
  ipo7 (101159332): importin-7 [K20223]
  ipo9 (101166785): importin-9 [K20224]
  tmem33 (101166117): transmembrane protein 33 isoform X3 [K20724]
  kpna3 (101166015): importin subunit alpha-4/3 [K23583]
  kpna4 (101173644): importin subunit alpha-4/3 [K23583]
  kpna1 (101165355): importin subunit alpha-5 [K23940]
  ahctf1 (101170082): protein ELYS [K25129]
  ipo11 (101165562): importin-11 [K25201]
  xpo4 (101165185): exportin-4 [K25203]
  xpo6 (101171250): exportin-6 [K25204]
